# Solute transport > carrier-mediated transport > ZIP family > metal cation transporter (ZTP)

Organism: Brassica rapa
Source: MapMan bin assignment (PLAZA 5.0)

Genes assigned to this bin (1):
- BraA05t21671Z

Identifier: 24.2.11.4
Parent bin: Solute transport > carrier-mediated transport > ZIP family
